One subsystem of 698960.3 (emmamglass/bacterialvaginosis_interactions), a genome-scale metabolic model of Gardnerella greenwoodii 00703Dmash: 3 reactions and 4 genes.
The model file names no subsystems; reactions are grouped by the subsystem or pathway that their identifiers have in BiGG, VMH, KEGG or MetaCyc, so a group may be only a fragment of its pathway.
Identifiers like gvg:HMPREF0421_20576 are KEGG genes, often of other species, which seem to stand in for this genome's matching genes.

reaction | equation | compartment | EC | gene rule | PMID
D-fructose-6-phosphate D-erythrose-4-phosphate-lyase (adding phosphate, acetyl-phosphate-forming) | 6-O-phosphonato-beta-D-fructofuranose + Phosphate => D-Erythrose4-phosphate + H2O + Acetylphosphate | cytosol | 4.1.2.22 | gvg:HMPREF0421_20576 | -
Transketolase, Putative | D-fructose-6-phosphate + Glyceraldehyde3-phosphate <=> D-Xylulose5-phosphate + D-Erythrose4-phosphate | cytosol | 2.2.1.1 | gva:HMPREF0424_0902 or apv:Apar_0129 | -
Sedoheptulose 1,7-Bisphosphate D-Glyceraldehyde-3-Phosphate-Lyase | Glycerone-phosphate + D-Erythrose4-phosphate <=> Sedoheptulose 1,7-bisphosphate | cytosol | 4.1.2.-, 4.1.2.13 | gva:HMPREF0424_0114 | -

Subsystem: Carbon fixation in photosynthetic organisms